Organism: Prevotella micans F0438. Proteins placed by automatic annotation (unreviewed entries).

Sub-pathway: dUMP from dCTP (dUTP route)
Step 2 of 2: dUTP diphosphatase (EC 3.6.1.23). Genes: dut (HMPREF9140_01717, H1Q479)
  dUTP + H2O = dUMP + diphosphate + H(+) [RHEA:10248]

Pathway: dUMP biosynthesis (pyrimidine metabolism) in Prevotella micans F0438.
